# Redox homeostasis > ascorbate-based redox regulation > ascorbate metabolism > L-galactose biosynthesis pathway > phosphomannomutase (PMM)

Organism: Lolium perenne
Source: MapMan bin assignment (PLAZA 5.0)

Genes assigned to this bin (1):
- V3.Lp_chr2_0G24622

Identifier: 10.5.6.1.2
Parent bin: Redox homeostasis > ascorbate-based redox regulation > ascorbate metabolism > L-galactose biosynthesis pathway
